Organism: Allorhizobium ampelinum S4. Proteins placed by automatic annotation (unreviewed entries).

Sub-pathway: L-tryptophan from chorismate
Step 1 of 5: anthranilate synthase (EC 4.1.3.27). Genes: trpEG (Avi_3259, B9JZM5)
  chorismate + L-glutamine = anthranilate + pyruvate + L-glutamate + H(+) [RHEA:21732]

Pathway: L-tryptophan biosynthesis (amino-acid biosynthesis) in Allorhizobium ampelinum S4.
